A KEGG organism pathway
Organism: Stutzerimonas zhaodongensis (Prokaryotes > Bacteria > other Gammaproteobacteria > Stutzerimonas)
The steps and any description are KEGG's general ones. This genome's genes are matched to them by orthology.

Reactions:
- UDP-glucose <=> UDP-glucuronate. UDP-glucose + H2O + 2 NAD+ <=> UDP-glucuronate + 2 NADH + 2 H+ (R00286, EC 1.1.1.22). Catalysed by UDPglucose 6-dehydrogenase: KQ248_20100.
- D-Xylulose <=> D-Xylulose 5-phosphate. ATP + D-Xylulose <=> ADP + D-Xylulose 5-phosphate (R01639, EC 2.7.1.17). Catalysed by xylulokinase: xylB (KQ248_16595).
- D-Glucose 1-phosphate => UDP-glucose. UTP + D-Glucose 1-phosphate <=> Diphosphate + UDP-glucose (R00289, EC 2.7.7.9). Catalysed by UTP--glucose-1-phosphate uridylyltransferase: galU (KQ248_15840).
- 2,5-Dioxopentanoate => 2-Oxoglutarate. 2,5-Dioxopentanoate + NADP+ + H2O <=> 2-Oxoglutarate + NADPH + H+ (R00264, EC 1.2.1.26). Catalysed by 2,5-dioxopentanoate dehydrogenase: KQ248_17495.
- 2,5-Dioxopentanoate => 2-Oxoglutarate. 2,5-Dioxopentanoate + NAD+ + H2O <=> 2-Oxoglutarate + NADH + H+ (R11768, EC 1.2.1.-). Catalysed by alpha-ketoglutaric semialdehyde dehydrogenase: KQ248_15785.
- D-Ribulose 5-phosphate <=> D-Xylulose 5-phosphate (R01529, EC 5.1.3.1). Catalysed by ribulose-phosphate 3-epimerase: rpe (KQ248_01090).

The pathway described above: Pentose and glucuronate interconversions - Stutzerimonas zhaodongensis
KEGG pathway pzd00040
Class: Metabolism > Carbohydrate metabolism
